Amino Acid Metabolism in Bacillus subterraneus MITOT1
Subsystem of EMBL GEMs Bacillus subterraneus MITOT1, a genome-scale metabolic model of Bacillus subterraneus MITOT1. It holds 4 reactions and 3 genes.
The model file names no subsystems; reactions are grouped by the subsystem or pathway that their identifiers have in BiGG, VMH, KEGG or MetaCyc, so a group may be only a fragment of its pathway.

- L-Alanine + H2O + NAD+ -> H+ + NADH + Ammonium + Pyruvate in the cytosol. L-alanine dehydrogenase (EC 1.4.1.1), encoded by WP_044395686.1.
- 2-Oxoglutarate + L-Glutamine + 2 H+ + Ferredoxin (reduced form 4:2) -> 2 L-Glutamate + Ferredoxin (oxidized form 4:2) in the cytosol. Glutamate synthase (Ferredoxin), encoded by WP_044394070.1.
- N2-Acetyl-L-ornithine + L-Glutamate <-> N-Acetyl-L-glutamate + Ornithine in the cytosol. Ornithine transacetylase (EC 2.3.1.35), encoded by WP_044392713.1.
- Glyceraldehyde 3-phosphate + L-Glutamine + Alpha-D-Ribose 5-phosphate -> L-Glutamate + H+ + 3 H2O + Phosphate + Pyridoxal 5'-phosphate in the cytosol. Pyridoxal-5-phosphate synthase, no gene assigned.

Genes: WP_044395686.1, WP_044394070.1, WP_044392713.1